Hydrogen sulfide biosynthesis in Actinomadura geliboluensis

Class: Sulfur metabolism. Proteins placed by automatic annotation (unreviewed entries).

Sub-pathway: sulfite from sulfate
Step 2 of 3: adenylyl-sulfate kinase (EC 2.7.1.25). Genes: cysC (ETD96_03805, A0A5S4H9Y4)
  adenosine 5'-phosphosulfate + ATP = 3'-phosphoadenylyl sulfate + ADP + H(+) [RHEA:24152]
